Organism: Mus musculus (translated from human by orthology)

Regulation collected from pathway and interaction resources:
- Mrap (Melanocortin-2 receptor accessory protein) activates [this gene product] [HINT, IntAct, KEGG, SIGNOR; PMID 18077336, 28298427, 36588120, 18840636, 19151134, 19329486]
- Pomc (Pro-opiomelanocortin) activates [this gene product] [CellCall, CellChatDB, CellPhoneDB, CellTalkDB, Fantom5, HPMR, HPRD, KEGG, Ramilowski2015, SIGNOR, STRING, Wang, connectomeDB2020, iTALK; PMID 905837412213892, 9058374, 12213892, 122, 20371771]
- Asip (Agouti-signaling protein) inhibits [this gene product] [CellTalkDB, Cellinker, Fantom5, HPRD, Ramilowski2015, SIGNOR, connectomeDB2020, iTALK; PMID 9058374, 20371771]
- Mrap2 (Melanocortin-2 receptor accessory protein 2) activates [this gene product] [HINT, SIGNOR; PMID 19329486, 28298427]
- Agrp (Agouti-related protein) inhibits [this gene product] [CellPhoneDB, SIGNOR; PMID 20371771]
- Signalling regulators without a cited paper, each activates [this gene product]: Crh [CellTalkDB, Fantom5, Guide2Pharma, Ramilowski2015, Wang, iTALK, scConnect]; Lct [KEGG]
- Nr5a1 (Steroidogenic factor 1) induces transcription of [this gene product] [DoRothEA-A, ExTRI, GEREDB, HTRI, HTRIdb, NTNU.Curated, Pavlidis2021, TFactS, TRRD, TRRUST, DoRothEA confidence A; PMID 10770490, 10811295, 12851310, 15028712, 15171714, 15879363, 16857744, 17082260, 20650879, 9178747, 9607816, 9636648, 9888512]
- Creb1 (Cyclic AMP-responsive element-binding protein 1) induces transcription of [this gene product] [ExTRI, NTNU.Curated, TRRUST, DoRothEA confidence D; PMID 17712720]
- Crem (cAMP-responsive element modulator) activates (majority of sources) or inhibits [this gene product] [ExTRI, TRRUST, DoRothEA confidence D; PMID 17712720]
- Nr1i2 (Nuclear receptor subfamily 1 group I member 2) induces transcription of [this gene product] [HTRI, HTRIdb, DoRothEA confidence D; PMID 19129222]
- Pbx1 (Pre-B-cell leukemia transcription factor 1) induces transcription of [this gene product] [ExTRI, Pavlidis2021; PMID 17082260]
- Sf1 (Splicing factor 1) induces transcription of [this gene product] [TRRUST; PMID 12530626]

Target: Mc2r
Identifier: Q64326
Protein name: Adrenocorticotropic hormone receptor